# Cell wall organisation > cutin and suberin > biosynthesis regulation > transcription factor (SHN)

Organism: Utricularia gibba
Source: MapMan bin assignment (PLAZA 5.0)

Genes assigned to this bin (7):
- unitig_0.g1119
- unitig_0.g362
- unitig_62.g23600
- unitig_4.g30347
- unitig_61.g26236
- unitig_32.g10916
- unitig_32.g11500

Identifier: 21.9.3.1
Parent bin: Cell wall organisation > cutin and suberin > biosynthesis regulation
